Carbohydrate-active enzymes of one genome, by CAZy family (locus or protein name [GenBank protein]).
Glycoside Hydrolases (GH) in 63 proteins; GlycosylTransferases (GT) in 45 proteins; Polysaccharide Lyases (PL) in 3 proteins; Carbohydrate Esterases (CE) in 5 proteins; Carbohydrate-Binding Modules (CBM) in 11 proteins

GH1 (7): RORB6_22850 [AGJ89250.1]; RORB6_12530 [AGJ87189.1]; RORB6_23975 [AGJ89475.1]; RORB6_10955 [AGJ86875.1]; RORB6_05130 [AGJ85719.1]; RORB6_00450 (CelA) [AGJ84791.1]; RORB6_01635 [AGJ85025.1]
GH2 (1): RORB6_05675 (LacZ) [AGJ85828.1]
GH3 (3): RORB6_09135 [AGJ86516.1]; RORB6_01675 [AGJ85033.1]; RORB6_08330 [AGJ86355.1]
GH4 (5): RORB6_19210 [AGJ88522.1]; RORB6_08495 [AGJ86388.1]; RORB6_16330 [AGJ87947.1]; RORB6_18825 [AGJ88445.1]; RORB6_16940 [AGJ88069.1]
GH5 (1): RORB6_05970 [AGJ85887.1]
GH8 (2): RORB6_19870 [AGJ88654.1]; RORB6_19920 [AGJ88664.1]
GH13 (3): RORB6_02650 [AGJ85226.1]; RORB6_16320 [AGJ87945.1]; RORB6_19660 (MalS) [AGJ88612.1]
GH18 (1): RORB6_08670 [AGJ86423.1]
GH20 (1): RORB6_16300 [AGJ87941.1]
GH23 (5): RORB6_15245 [AGJ87730.1]; RORB6_22500 (MltC) [AGJ89180.1]; RORB6_03300 (EmtA) [AGJ85356.1]; RORB6_00145 [AGJ84730.1]; RORB6_17230 [AGJ88127.1]
GH23+CBM50+CBM50 (1): RORB6_14080 (MltD) [AGJ87497.1]
GH24 (1): RORB6_10180 [AGJ86722.1]
GH31 (1): RORB6_10925 [AGJ86869.1]
GH32 (2): RORB6_12515 [AGJ87186.1]; RORB6_23270 [AGJ89334.1]
GH36 (2): RORB6_21630 [AGJ89006.1]; RORB6_18305 [AGJ88341.1]
GH37 (2): RORB6_19980 (TreF) [AGJ88676.1]; RORB6_03345 (TreA) [AGJ85365.1]
GH42 (2): RORB6_13065 [AGJ87294.1]; RORB6_16495 [AGJ87980.1]
GH43 (1): RORB6_14620 [AGJ87605.1]
GH43+CBM91 (2): RORB6_16030 [AGJ87887.1]; RORB6_16130 [AGJ87907.1]
GH53 (1): RORB6_13070 [AGJ87295.1]
GH77 (1): RORB6_20500 (MalQ) [AGJ88780.1]
GH78 (1): RORB6_06895 [AGJ86072.1]
GH88 (1): RORB6_22340 [AGJ89148.1]
GH91 (1): RORB6_18285 [AGJ88337.1]
GH102 (1): RORB6_23465 (MltA) [AGJ89373.1]
GH103 (1): RORB6_24055 [AGJ89491.1]
GH105 (1): RORB6_02800 [AGJ85256.1]
GH127 (1): RORB6_19570 [AGJ88594.1]
GH154 (1): RORB6_22330 [AGJ89146.1]
GH186 (2): RORB6_09345 (MdoG) [AGJ86558.1]; RORB6_07245 (MdoD) [AGJ86140.1]
GHnc (2): RORB6_19665 [AGJ88613.1]; RORB6_09185 [AGJ86526.1]
GT2 (13): RORB6_19850 [AGJ88650.1]; RORB6_19380 [AGJ88556.1]; RORB6_19910 (BcsA) [AGJ88662.1]; RORB6_19390 [AGJ88558.1]; RORB6_20195 [AGJ88719.1]; RORB6_02160 [AGJ85130.1]; RORB6_09340 [AGJ86557.1]; RORB6_20120 [AGJ88704.1]; RORB6_02045 [AGJ85107.1]; RORB6_02070 [AGJ85112.1]; RORB6_02170 [AGJ85132.1]; RORB6_13870 [AGJ87455.1]; RORB6_19455 [AGJ88571.1]
GT4 (3): RORB6_19400 [AGJ88560.1]; RORB6_02165 [AGJ85131.1]; RORB6_19395 [AGJ88559.1]
GT5 (1): RORB6_20460 (GlgA) [AGJ88772.1]
GT9 (5): RORB6_19405 [AGJ88561.1]; RORB6_08735 [AGJ86436.1]; RORB6_19415 [AGJ88563.1]; RORB6_19430 [AGJ88566.1]; RORB6_19435 [AGJ88567.1]
GT19 (1): RORB6_14200 (LpxB) [AGJ87521.1]
GT20 (1): RORB6_02785 [AGJ85253.1]
GT26 (1): RORB6_17895 [AGJ88259.1]
GT28 (1): RORB6_14770 (MurG) [AGJ87635.1]
GT30 (1): RORB6_19385 [AGJ88557.1]
GT35 (2): RORB6_20465 [AGJ88773.1]; RORB6_20495 [AGJ88779.1]
GT51 (4): RORB6_20595 (MrcA) [AGJ88799.1]; RORB6_14355 (MrcB) [AGJ87552.1]; RORB6_00325 [AGJ84766.1]; RORB6_21325 (MtgA) [AGJ88945.1]
GT56 (1): RORB6_17905 [AGJ88261.1]
GT73 (1): RORB6_19425 [AGJ88565.1]
GT83 (1): RORB6_20135 (ArnT) [AGJ88707.1]
GT84+GH189+GH94 (1): RORB6_07320 [AGJ86155.1]
GT111+GT8 (1): RORB6_02150 [AGJ85128.1]
GT119 (2): RORB6_14775 [AGJ87636.1]; RORB6_11735 [AGJ87030.1]
GT120 (1): RORB6_17900 [AGJ88260.1]
GT121 (1): RORB6_19420 [AGJ88564.1]
GTnc (2): RORB6_02080 [AGJ85114.1]; RORB6_02075 [AGJ85113.1]
PL9 (1): RORB6_18635 [AGJ88407.1]
PL22 (2): RORB6_23280 [AGJ89336.1]; RORB6_23245 [AGJ89329.1]
CE4 (1): RORB6_09690 [AGJ86624.1]
CE8 (1): RORB6_11245 [AGJ86933.1]
CE9 (2): RORB6_11615 (NagA) [AGJ87007.1]; RORB6_21645 [AGJ89009.1]
CE11 (1): RORB6_14740 (LpxC) [AGJ87629.1]
CBM34+GH13 (1): RORB6_13505 [AGJ87382.1]
CBM41+CBM48+GH13 (1): RORB6_14370 [AGJ87555.1]
CBM48+GH13 (2): RORB6_20445 [AGJ88769.1]; RORB6_20450 [AGJ88770.1]
CBM50 (3): RORB6_02890 [AGJ85274.1]; RORB6_22920 [AGJ89264.1]; RORB6_23785 (NlpD) [AGJ89437.1]

This is Klebsiella ornithinolytica B6.